A KEGG organism pathway
Organism: Oryx dammah (scimitar-horned oryx) (Eukaryotes > Animals > Mammals > Artiodactyla)
Derived from the reference map by orthology, which does not show that the pathway is active here.

Interactions and regulation (reference wiring, genes placed by orthology)
- SHH inhibits PTCH1.
- TP53 has lost its interaction with CDKN1A, GADD45A/GADD45B/GADD45G, BAX, BAK1 and DDB2.
- SMO activates SUFU.
- SUFU has lost its interaction with GLI1/GLI2/GLI3.
- GLI1/GLI2/GLI3 induces expression of BMP2/BMP4, HHIP, GLI1, PTCH1/PTCH2 and WNT2B group (WNT2B, WNT2, WNT3A, WNT3, WNT4, WNT5B, WNT5A, WNT6, WNT7B, WNT7A, WNT8A, WNT8B, WNT9A, WNT9B, WNT10A, WNT11, WNT16, 120858215 [WNT10], 120861284 [WNT10], 120858193 [WNT1], 120861282 [WNT1]).
- WNT2B group activates FZD2 group (FZD2, FZD3, FZD4, FZD5, FZD6, FZD7, FZD1, FZD10, FZD9, 120860124 [FZD5_8]).
- FZD2 group activates DVL2/DVL3/DVL1.
- DVL2/DVL3/DVL1 inhibits GSK3B.
- GSK3B inhibits CTNNB1.
- CTNNB1 activates TCF7 group (TCF7, TCF7L1, TCF7L2, LEF1).
- KIF7 binds SUFU.

Genes
- WNT2B (120856080): protein Wnt-2b [K00182]
- WNT2 (120878206): protein Wnt-2 [K00182]
- WNT3A (120864656): protein Wnt-3a [K00312]
- WNT3 (120866987): proto-oncogene Wnt-3 [K00312]
- WNT4 (120854508): protein Wnt-4 [K00408]
- WNT5B (120857844): protein Wnt-5b [K00444]
- WNT5A (120867939): protein Wnt-5a [K00444]
- WNT6 (120854363): protein Wnt-6 [K00445]
- WNT7B (120858471): protein Wnt-7b [K00572]
- WNT7A (120868443): protein Wnt-7a [K00572]
- WNT8A (120863617): protein Wnt-8a [K00714]
- WNT8B (120873949): protein Wnt-8b [K00714]
- WNT9A (120864325): protein Wnt-9a isoform X1 [K01064]
- WNT9B (120866573): protein Wnt-9b [K01064]
- WNT10A (120854362): protein Wnt-10a [K01357]
- 120858215: wingless-type MMTV integration site family, member 10 [K01357]
- 120861284: wingless-type MMTV integration site family, member 10 [K01357]
- WNT11 (120876802): protein Wnt-11 [K01384]
- WNT16 (120877289): protein Wnt-16 [K01558]
- 120852624: adenomatous polyposis coli protein isoform X1 [K02085]
- 120861004: adenomatous polyposis coli protein isoform X1 [K02085]
- APC2 (120863696): adenomatous polyposis coli protein 2 isoform X1 [K02085]
- CTNNB1 (120867709): catenin beta-1 [K02105]
- AXIN1 (120854912): axin-1 isoform X1 [K02157]
- BAX (120872170): apoptosis regulator BAX isoform X1 [K02159]
- FZD2 (120867021): frizzled-2 [K02235]
- FZD3 (120860622): frizzled-3 [K02329]
- DVL2 (120866079): segment polarity protein dishevelled homolog DVL-2 isoform X1 [K02353]
- DVL3 (120871944): segment polarity protein dishevelled homolog DVL-3 isoform X1 [K02353]
- DVL1 (120880612): segment polarity protein dishevelled homolog DVL-1 isoform X1 [K02353]
- FZD4 (120874234): frizzled-4 [K02354]
- FZD5 (120854561): frizzled-5 [K02375]
- 120860124: frizzled 5/8 [K02375]
- FZD6 (120878963): frizzled-6 isoform X1 [K02376]
- FZD7 (120854611): frizzled-7 [K02432]
- FZD1 (120877844): frizzled-1 [K02432]
- TCF7 (120863661): transcription factor 7 isoform X1 [K02620]
- FZD10 (120871557): frizzled-10 [K02842]
- FZD9 (120878550): frizzled-9 [K02842]
- GSK3B (120871233): glycogen synthase kinase-3 beta isoform X1 [K03083; EC 2.7.11.26]
- 120858193: wingless-type MMTV integration site family, member 1 [K03209]
- 120861282: wingless-type MMTV integration site family, member 1 [K03209]
- AXIN2 (120866533): LOW QUALITY PROTEIN: axin-2 [K04385]
- GADD45A (120857017): growth arrest and DNA damage-inducible protein GADD45 alpha [K04402]
- GADD45B (120864775): growth arrest and DNA damage-inducible protein GADD45 beta [K04402]
- GADD45G (120864843): growth arrest and DNA damage-inducible protein GADD45 gamma [K04402]
- TP53 (120866037): cellular tumor antigen p53 isoform X1 [K04451]
- TCF7L1 (120851515): transcription factor 7-like 1 [K04490]
- TCF7L2 (120873902): transcription factor 7-like 2 isoform X1 [K04491]
- LEF1 (120861741): lymphoid enhancer-binding factor 1 isoform X1 [K04492]
- BMP4 (120852924): bone morphogenetic protein 4 isoform X1 [K04662]
- PTCH1 (120867037): patched 1 [K06225]
- SMO (120877338): smoothened [K06226]
- SUFU (120873576): suppressor of fused [K06229]
- GLI3 (120877753): zinc finger protein GLI3 [K06230]
- HHIP (120870891): hedgehog interacting protein [K06231]
- CDKN1A (120870199): cyclin-dependent kinase inhibitor 1 [K06625]
- DDB2 (120876950): DNA damage-binding protein 2 [K10140]
- PTCH2 (120856207): patched 2 [K11101]
- SHH (120877607): sonic hedgehog [K11988]
- BAK1 (120869828): bcl-2 homologous antagonist/killer [K14021]
- GLI1 (120857488): zinc finger protein GLI1 [K16797]
- GLI2 (120854710): zinc finger protein GLI2 [K16798]
- KIF7 (120875634): kinesin-like protein KIF7 isoform X1 [K18806]
- BMP2 (120868917): bone morphogenetic protein 2 [K21283]

Name of this pathway: Basal cell carcinoma - Oryx dammah (scimitar-horned oryx)
KEGG pathway oda05217
Class: Human Diseases > Cancer: specific types
